One subsystem of AGORA2 Pseudoalteromonas arctica MelAa3, a genome-scale metabolic model of Pseudoalteromonas arctica MelAa3, version 2.01: 7 reactions and 9 genes.
Reactions are grouped by the subsystem they have in other AGORA2 strains.

1. D-Fructose 1-Phosphate D-Glyceraldehyde-3-Phosphate-Lyase, EC 4.1.2.13
   D-Fructose 1-phosphate <=> Dihydroxyacetone phosphate + D-Glyceraldehyde  (cytoplasm)
   Genes: CXF75_RS14950 or CXF75_RS07475
   Rhea 30854; KEGG R02568; MetaNetX MNXR99460

2. Mannose-1-Phosphate Guanylyltransferase (GDP), EC 2.7.7.22
   GDP + H+ + D-Mannose 1-phosphate => GDP-alpha-D-mannose(2-) + phosphate  (cytoplasm)
   Genes: CXF75_RS08435
   Rhea 12908; KEGG R00883; MetaNetX MNXR101376

3. Mannose-6-Phosphate Isomerase, EC 5.3.1.8
   D-Mannose 6-phosphate <=> D-Fructose 6-phosphate  (cytoplasm)
   Genes: CXF75_RS08435
   KEGG R01819; MetaNetX MNXR101382

4. D-Fructose-6-phosphate D-erythrose-4-phosphate-lyase, EC 4.1.2.22
   D-Fructose 6-phosphate + phosphate => Acetyl phosphate + D-Erythrose 4-phosphate + H2O  (cytoplasm)
   Genes: CXF75_RS02040
   MetaNetX MNXR84793

5. Alpha-galactosidase (EC 3.2.1.22)
   H2O + mannotriose (beta-1,4) <=> D-Galactose + Melibiose  (cytoplasm)
   Genes: CXF75_RS11155
   MetaNetX MNXR79744

6. D-mannitol dehydrogenase, EC 1.1.1.67, 1.1.1.11
   D-Mannitol + NAD+ <=> D-Fructose + H+ + NADH  (cytoplasm)
   Genes: CXF75_RS10520
   MetaNetX MNXR79224

7. Hexokinase (D-Fructose:ATP), EC 2.7.1.1, 2.7.1.4
   ATP + D-Fructose => ADP + D-Fructose 6-phosphate + H+  (cytoplasm)
   Genes: CXF75_RS10525 or CXF75_RS10560 or CXF75_RS19420
   KEGG R00867; MetaNetX MNXR100614

Subsystem: Fructose and mannose metabolism